Organism: Lolium perenne
Source: MapMan bin assignment (PLAZA 5.0)

Genes assigned to this bin (1):
- V3.Lp_chr5_0G3204

MapMan bin: Protein modification > glycosylation > N-linked glycosylation > dolichol-phosphate-linked oligosaccharide precursor assembly > alpha-1,2-mannosyltransferase (ALG11)
Identifier: 18.1.1.4.5
Parent bin: Protein modification > glycosylation > N-linked glycosylation > dolichol-phosphate-linked oligosaccharide precursor assembly
